# Protein homeostasis > ubiquitin-proteasome system > ubiquitin-fold protein conjugation > Cullin-based ubiquitylation complexes > CUL4-DDB1 E3 ubiquitin ligase complexes > substrate adaptor activities > COP1-SPA substrate adaptor subcomplex > regulator component SPA

Organism: Cucumis sativus L.
Source: MapMan bin assignment (PLAZA 5.0)

Genes assigned to this bin (2):
- CsaV3_5G002160
- CsaV3_4G033700

Identifier: 19.2.2.8.3.4.4.2
Parent bin: Protein homeostasis > ubiquitin-proteasome system > ubiquitin-fold protein conjugation > Cullin-based ubiquitylation complexes > CUL4-DDB1 E3 ubiquitin ligase complexes > substrate adaptor activities > COP1-SPA substrate adaptor subcomplex
